A KEGG organism pathway
Organism: Aspergillus fischeri (Eukaryotes > Fungi > Ascomycetes > Eurotiomycetes)
Genes are placed on KEGG's reference pathway by orthology. The organism may not use every step.

## Reactions
- trans,trans-Farnesyl diphosphate => Presqualene diphosphate. 2 trans,trans-Farnesyl diphosphate <=> Diphosphate + Presqualene diphosphate (R00702, EC 2.5.1.21). Catalysed by farnesyl-diphosphate farnesyltransferase: NFIA_113940.
- Presqualene diphosphate => Squalene. Presqualene diphosphate + NADPH + H+ <=> Diphosphate + Squalene + NADP+ (R02872, EC 2.5.1.21). Catalysed by farnesyl-diphosphate farnesyltransferase: NFIA_113940.
- Squalene => (S)-2,3-Epoxysqualene. Squalene + Oxygen + [Reduced NADPH---hemoprotein reductase] <=> (S)-2,3-Epoxysqualene + [Oxidized NADPH---hemoprotein reductase] + H2O (R02874, EC 1.14.14.17). Catalysed by squalene monooxygenase: NFIA_079490.
- (S)-2,3-Epoxysqualene <=> Protostadienol (R09689, EC 5.4.99.32). Catalysed by protostadienol synthase: NFIA_101360.
- Squalene <=> Diploptene (R07322, EC 5.4.99.17). Catalysed by squalene-hopene/tetraprenyl-beta-curcumene cyclase: NFIA_112770, NFIA_112850.
- Squalene => Diplopterol. Squalene + H2O <=> Diplopterol (R07323, EC 4.2.1.129). Catalysed by squalene-hopene/tetraprenyl-beta-curcumene cyclase: NFIA_112770, NFIA_112850.
- trans,trans-Farnesyl diphosphate => Trichodiene. trans,trans-Farnesyl diphosphate <=> Trichodiene + Diphosphate (R02306, EC 4.2.3.6). Catalysed by trichodiene synthase: NFIA_042070.

The pathway described above: Sesquiterpenoid and triterpenoid biosynthesis - Aspergillus fischeri
KEGG pathway nfi00909
Class: Metabolism > Metabolism of terpenoids and polyketides

Sesquiterpenoids (C15 terpenoids) are a group of terpenoids consisting of three isoprene units. They are derive from farnesyl diphosphate (FPP) and can be cyclized to produce various skeletal structures. Sesquiterpenoid biosynthesis begins with the loss of diphosphate from FPP under the action of sesquiterpene synthesis enzymes, generating an allylic cation that is highly susceptible to intramolecular attacks. Cyclization of the farnesyl cation may take place onto either of the remaining double bonds with the result that 6-, 10-, or 11-membered rings may be formed. Many sesquiterpenoids have been isolated from plants, fungi, marine organisms, and Streptomyces species. This map shows a few examples of acyclic and cyclic sesquiterpenoids.
